Ubiquinone biosynthesis in Desulfovibrio ferrophilus

Class: Cofactor biosynthesis. Proteins placed by automatic annotation (unreviewed entries).

Member: demethylmenaquinone methyltransferase (EC 2.1.1.163). Genes: menG (DFE_2962, A0A2Z6B2M2)
  a 2-demethylmenaquinol + S-adenosyl-L-methionine = a menaquinol + S-adenosyl-L-homocysteine + H(+) [RHEA:42640]
